UDP-N-acetyl-alpha-D-glucosamine biosynthesis in Halomonas korlensis

Class: Nucleotide-sugar biosynthesis. Proteins placed by automatic annotation (unreviewed entries).

Sub-pathway: UDP-N-acetyl-alpha-D-glucosamine from N-acetyl-alpha-D-glucosamine 1-phosphate
Step 1 of 1: UDP-N-acetylglucosamine diphosphorylase (EC 2.7.7.23); glucosamine-1-phosphate N-acetyltransferase (EC 2.3.1.157). Genes: glmU (SAMN04487955_103117, A0A1I7GMJ4)
  N-acetyl-alpha-D-glucosamine 1-phosphate + UTP + H(+) = UDP-N-acetyl-alpha-D-glucosamine + diphosphate [RHEA:13509]
  alpha-D-glucosamine 1-phosphate + acetyl-CoA = N-acetyl-alpha-D-glucosamine 1-phosphate + CoA + H(+) [RHEA:13725]
